Protein translocation > nucleus > nucleocytoplasmic transport > cargo receptor activities > import karyopherin (IMPA)
Carpinus fangiana, MapMan bin assignment (PLAZA 5.0)

Identifier: 23.5.1.2.1
Parent bin: Protein translocation > nucleus > nucleocytoplasmic transport > cargo receptor activities

Genes assigned to this bin (6):
- Cfa005848
- Cfa006679
- Cfa006720
- Cfa015477
- Cfa017516
- Cfa025802
